Organism: Franzmannia pantelleriensis. Proteins placed by automatic annotation (unreviewed entries).

Sub-pathway: protein N(6)-(lipoyl)lysine from octanoyl-[acyl-carrier-protein]
Step 1 of 2: lipoyl(octanoyl) transferase (EC 2.3.1.181). Genes: lipB (SAMN05192555_1188, A0A1G9VHQ9)
  octanoyl-[ACP] + L-lysyl-[protein] = N(6)-octanoyl-L-lysyl-[protein] + holo-[ACP] + H(+) [RHEA:17665]
Step 2 of 2: lipoyl synthase (EC 2.8.1.8). Genes: lipA (SAMN05192555_1187, A0A1G9VHI7)
  [[Fe-S] cluster scaffold protein carrying a second [4Fe-4S](2+) cluster] + N(6)-octanoyl-L-lysyl-[protein] + 2 oxidized [2Fe-2S]-[ferredoxin] + 2 S-adenosyl-L-methionine + 4 H(+) = [[Fe-S] cluster scaffold protein] + N(6)-[(R)-dihydrolipoyl]-L-lysyl-[protein] + 4 Fe(3+) + 2 hydrogen sulfide + 2 5'-deoxyadenosine + 2 L-methionine + 2 reduced [2Fe-2S]-[ferredoxin] [RHEA:16585]

Pathway: protein lipoylation via endogenous pathway (protein modification) in Franzmannia pantelleriensis.
